One subsystem of EMBL GEMs Methylophaga nitratireducenticrescens JAM1, a genome-scale metabolic model of Methylophaga nitratireducenticrescens JAM1: 40 reactions and 37 genes.
The model file names no subsystems; reactions are grouped by the subsystem or pathway that their identifiers have in BiGG, VMH, KEGG or MetaCyc, so a group may be only a fragment of its pathway.

- (S)-Propane-1,2-diol [extracellular space] <=> (S)-Propane-1,2-diol [cytosol]. S-Propane-1,2-diol facilitated transport, no gene assigned.
- D-Ribulose 5-phosphate <=> D-Arabinose 5-phosphate in the cytosol. Arabinose-5-phosphate isomerase (EC 5.3.1.13), encoded by WP_014706008.1.
- N-acetylmuramate 6-phosphate + H2O => N-Acetyl-D-glucosamine 6-phosphate + D-Lactate in the cytosol. N-acetylmuramate 6-phosphate hydrolase (EC 4.2.1.126), no gene assigned.
- Methanol + Nicotinamide adenine dinucleotide <=> Formaldehyde + H+ + Nicotinamide adenine dinucleotide - reduced in the cytosol. Alcohol dehydrogenase (methanol) (EC 1.1.1.244), encoded by WP_014705642.1.
- H2O + Nicotinamide adenine dinucleotide phosphate + Propanal => 2 H+ + Nicotinamide adenine dinucleotide phosphate - reduced + Propionate (n-C3:0) in the cytosol. Aldehyde dehydrogenase (propanal, NADP), encoded by WP_014707078.1.
- ATP + Coenzyme A + Propionate (n-C3:0) => ADP + Phosphate + Propanoyl-CoA in the cytosol. Acetate-CoA ligase (ADP-forming) (EC 6.2.1.13), no gene assigned.
- 2-Oxobutanoate + Coenzyme A + Ferredoxin (oxidized form 4:2) <=> CO2 + H+ + Propanoyl-CoA + Ferredoxin (reduced form 4:2) in the cytosol. Pyruvate synthase, no gene assigned.
- Phosphate + Propanoyl-CoA => Coenzyme A + Propanoyl phosphate in the cytosol. Phosphate acetyltransferase (EC 2.3.1.8), no gene assigned.
- ADP + Propanoyl phosphate <=> ATP + Propionate (n-C3:0) in the cytosol. Propionate kinase (EC 2.7.2.15), encoded by WP_014706283.1.
- D Arabinose <=> D-Ribulose in the cytosol. L-fucose isomerase (EC 5.3.1.3), encoded by WP_014706862.1.
- H2O + Cyclic diguanosine monophosphate => H+ + 5-Phosphoguanylyl(3->5)guanosine in the cytosol. 3,5-cyclic-nucleotide phosphodiesterase, encoded by WP_014705489.1 or WP_014706187.1 or WP_014706258.1 or WP_014706673.1 or WP_014707295.1 or WP_014707986.1 or WP_014708224.1 or WP_044326384.1.
- Cytidine + H2O => Cytosine + D-Ribose in the cytosol. Cytidine hydrolase (EC 3.2.2.8), no gene assigned.
- ATP + D-Ribose => ADP + H+ + Alpha-D-Ribose 5-phosphate in the cytosol. Ribokinase (EC 2.7.1.15), encoded by WP_014708122.1.
- Alpha-D-Ribose 1-phosphate <=> Alpha-D-Ribose 5-phosphate in the cytosol. Phosphopentomutase (EC 5.4.2, 5.4.2.2, 5.4.2.7), encoded by WP_089418530.1.
- ATP + D-Fructose 1-phosphate => ADP + D-Fructose 1,6-bisphosphate + H+ in the cytosol. Fructose-1-phosphate kinase (EC 2.7.1.56), encoded by WP_014707238.1.
- Glycerol 3-phosphate + Nicotinamide adenine dinucleotide phosphate <=> Dihydroxyacetone phosphate + H+ + Nicotinamide adenine dinucleotide phosphate - reduced in the cytosol. Glycerol-3-phosphate dehydrogenase (NADP) (EC 1.1.1.94), encoded by WP_014705565.1.
- 4-Hydroxy-2-oxopentanoate => Acetaldehyde + Pyruvate in the cytosol. 4-hydroxy-2-oxopentanoate aldolase (EC 4.1.3.39), encoded by WP_089418506.1.
- Acetaldehyde + H2O + Nicotinamide adenine dinucleotide => Acetate + 2 H+ + Nicotinamide adenine dinucleotide - reduced in the cytosol. Aldehyde dehydrogenase (acetaldehyde, NAD) (EC 1.2.1.5), encoded by WP_014707078.1.
- Acetaldehyde + H2O + Nicotinamide adenine dinucleotide phosphate => Acetate + 2 H+ + Nicotinamide adenine dinucleotide phosphate - reduced in the cytosol. Aldehyde dehydrogenase (acetaldehyde, NADP) (EC 1.2.1.5), encoded by WP_014707078.1.
- Hydroxypyruvate <=> 2-Hydroxy-3-oxopropanoate in the cytosol. Hydroxypyruvate isomerase (EC 5.3.1.22), no gene assigned.
- H+ + Hydroxypyruvate + Nicotinamide adenine dinucleotide - reduced => (R)-Glycerate + Nicotinamide adenine dinucleotide in the cytosol. Hydroxypyruvate reductase (NADH) (EC 1.1.1.81), encoded by WP_014707237.1 or WP_014707852.1.
- H+ + Hydroxypyruvate + Nicotinamide adenine dinucleotide phosphate - reduced => (R)-Glycerate + Nicotinamide adenine dinucleotide phosphate in the cytosol. Hydroxypyruvate reductase (NADPH) (EC 1.1.1.81), encoded by WP_014707852.1.
- 2-Methylcitrate => Cis-2-Methylaconitate + H2O in the cytosol. 2-methylcitrate dehydratase (EC 4.2.1.79), no gene assigned.
- Cis-2-Methylaconitate + H2O <=> Methylisocitrate in the cytosol. 2-methylisocitrate dehydratase (EC 4.2.1.99), encoded by WP_014707257.1.
- 2-Phosphoglycolate + H2O => Glycolate + Phosphate in the cytosol. Phosphoglycolate phosphatase (EC 3.1.3.18), encoded by WP_014706871.1 or WP_014706941.1 or WP_014708117.1.
- D-Glucose 1-phosphate <=> D-Glucose 6-phosphate in the cytosol. Phosphoglucomutase (EC 5.4.2.5), encoded by WP_014707083.1.
- D-Mannose 1-phosphate <=> D-Mannose 6-phosphate in the cytosol. Phosphomannomutase (EC 5.4.2.8), encoded by WP_014706311.1 or WP_014707583.1.
- D-Mannose 6-phosphate <=> D-Fructose 6-phosphate in the cytosol. Mannose-6-phosphate isomerase (EC 5.3.1.8), encoded by WP_014706635.1.
- H2O + D-Mannose 6-phosphate => D-Mannose + Phosphate in the cytosol. Mannose 6-phosphate phosphatase, encoded by WP_014707660.1.
- ATP + D-Mannose => ADP + H+ + D-Mannose 6-phosphate in the cytosol. Hexokinase (D-mannose:ATP) (EC 2.7.1.7), no gene assigned.
- H2O + Sucrose => D-Fructose + D-Glucose in the cytosol. Sucrose hydrolyzing enzyme (EC 3.2.1.48), no gene assigned.
- ATP + D-Fructose => ADP + D-Fructose 6-phosphate + H+ in the cytosol. Hexokinase (D-fructose:ATP) (EC 2.7.1.4), encoded by WP_014706765.1.
- UDPglucose <=> UDPgalactose in the cytosol. UDPglucose 4-epimerase (EC 5.1.3.2), encoded by WP_014706312.1 or WP_014706322.1 or WP_014706600.1 or WP_014706617.1 or WP_014707555.1.
- Maltose + Maltotriose => D-Glucose + Maltotetraose in the cytosol. Amylomaltase (maltotriose) (EC 2.4.1.25), encoded by WP_014707707.1.
- Maltose + Maltotetraose => D-Glucose + Maltopentaose in the cytosol. Amylomaltase (maltotetraose) (EC 2.4.1.25), encoded by WP_014707707.1.
- Maltose + Maltopentaose => D-Glucose + Maltohexaose in the cytosol. Amylomaltase (maltopentaose) (EC 2.4.1.25), encoded by WP_014707707.1.
- Maltose + Maltohexaose => D-Glucose + Maltoheptaose in the cytosol. Amylomaltase (maltohexaose) (EC 2.4.1.25), encoded by WP_014707707.1.
- Maltopentaose => Maltotriosyltrehalose in the cytosol. Maltooligosyltrehalose synthase (maltopentaose), no gene assigned.
- H2O + Maltotriosyltrehalose => Maltotriose + Trehalose in the cytosol. Maltooligosyltrehalose trehalohydrolase (maltotriosyltrehalose), no gene assigned.
- Trehalose <=> Maltose in the cytosol. Maltose trehalose isomerase (EC 5.4.99.16), encoded by WP_014706766.1.

Genes: WP_014706008.1, WP_014705642.1, WP_014707078.1, WP_014707707.1, WP_014706862.1, WP_014705489.1, WP_014706187.1, WP_014706258.1, WP_014706673.1, WP_014707295.1, WP_014707986.1, WP_014708224.1, WP_044326384.1, WP_014707238.1, WP_014705565.1, WP_014706765.1, WP_089418506.1, WP_014707237.1, WP_014707852.1, WP_014706635.1, WP_014707257.1, WP_014707660.1, WP_014706766.1, WP_014706871.1, WP_014706941.1, WP_014708117.1, WP_014707083.1, WP_014706311.1, WP_014707583.1, WP_014706283.1, WP_089418530.1, WP_014708122.1, WP_014706312.1, WP_014706322.1, WP_014706600.1, WP_014706617.1, WP_014707555.1

Subsystem: Alternate Carbon Metabolism